Pantothenate and CoA biosynthesis - Sciurus carolinensis (gray squirrel)
KEGG pathway ncar00770
Organism: Sciurus carolinensis (gray squirrel) (Eukaryotes > Animals > Mammals > Rodents)
Genes are placed on KEGG's reference pathway by orthology. The organism may not use every step.
Class: Metabolism > Metabolism of cofactors and vitamins

Coenzyme A biosynthesis, pantothenate => CoA (module M00120, complete in this genome)
(1) Pantothenate => D-4'-Phosphopantothenate. ATP + Pantothenate <=> ADP + D-4'-Phosphopantothenate (R03018, EC 2.7.1.33). Catalysed by type II pantothenate kinase: 124974220, Pank2 (124976298), Pank1 (124985313), 124985814, Pank3 (124986891).
(2) D-4'-Phosphopantothenate => (R)-4'-Phosphopantothenoyl-L-cysteine. ATP + D-4'-Phosphopantothenate + L-Cysteine <=> AMP + Diphosphate + (R)-4'-Phosphopantothenoyl-L-cysteine (R04230, EC 6.3.2.51). Catalysed by phosphopantothenate---cysteine ligase (ATP): Ppcs (124990562).
(3) (R)-4'-Phosphopantothenoyl-L-cysteine => Pantetheine 4'-phosphate. (R)-4'-Phosphopantothenoyl-L-cysteine <=> Pantetheine 4'-phosphate + CO2 (R03269, EC 4.1.1.36). Catalysed by phosphopantothenoylcysteine decarboxylase: Ppcdc (124976892).
(4) Pantetheine 4'-phosphate <=> Dephospho-CoA. ATP + Pantetheine 4'-phosphate <=> Diphosphate + Dephospho-CoA (R03035, EC 2.7.7.3). Catalysed by phosphopantetheine adenylyltransferase / dephospho-CoA kinase: Coasy (124981116).
(5) Dephospho-CoA => CoA. ATP + Dephospho-CoA <=> ADP + CoA (R00130, EC 2.7.1.24). Catalysed by phosphopantetheine adenylyltransferase / dephospho-CoA kinase: Coasy.

Pyrimidine degradation, uracil => beta-alanine, thymine => 3-aminoisobutanoate (module M00046, complete in this genome)
(1) Uracil <=> 5,6-Dihydrouracil. 5,6-Dihydrouracil + NADP+ <=> Uracil + NADPH + H+ (R00978, EC 1.3.1.2). Catalysed by dihydropyrimidine dehydrogenase (NADP+): Dpyd (124983056).
(2) 5,6-Dihydrouracil => 3-Ureidopropionate. 5,6-Dihydrouracil + H2O <=> 3-Ureidopropionate (R02269, EC 3.5.2.2). Catalysed by dihydropyrimidinase: Dpys (124993793).
(3) 3-Ureidopropionate => beta-Alanine. 3-Ureidopropionate + H2O <=> beta-Alanine + CO2 + Ammonia (R00905, EC 3.5.1.6). Catalysed by beta-ureidopropionase: Upb1 (124991985).
(4) New starting compound: Thymine => (R)-5,6-Dihydrothymine. (R)-5,6-Dihydrothymine + NADP+ <=> Thymine + NADPH + H+ (R01415, EC 1.3.1.2). Catalysed by dihydropyrimidine dehydrogenase (NADP+): Dpyd.
(5) (R)-5,6-Dihydrothymine => (R)-3-Ureidoisobutyrate. (R)-5,6-Dihydrothymine + H2O <=> (R)-3-Ureidoisobutyrate (R03055, EC 3.5.2.2). Catalysed by dihydropyrimidinase: Dpys.
(6) (R)-3-Ureidoisobutyrate => (R)-3-Amino-2-methylpropanoate. (R)-3-Ureidoisobutyrate + H2O <=> (R)-3-Amino-2-methylpropanoate + CO2 + Ammonia (R04666, EC 3.5.1.6). Catalysed by beta-ureidopropionase: Upb1.

Further reactions
L-Valine <=> 3-Methyl-2-oxobutanoic acid. L-Valine + 2-Oxoglutarate <=> 3-Methyl-2-oxobutanoic acid + L-Glutamate (R01214, EC 2.6.1.42). Catalysed by branched-chain amino acid aminotransferase: Bcat2 (124967171), Bcat1 (124983599).
L-Aspartate => beta-Alanine. L-Aspartate <=> beta-Alanine + CO2 (R00489, EC 4.1.1.11). Catalysed by sulfinoalanine decarboxylase / aspartate 1-decarboxylase: Gadl1 (124969589), Csad (124981887).
3-Aminopropanal => beta-Alanine. 3-Aminopropanal + NAD+ + H2O <=> beta-Alanine + NADH + H+ (R00904, EC 1.2.1.3). Catalysed by aldehyde dehydrogenase (NAD+): Aldh1b1 (124964431), Aldh3a2 (124979617), Aldh2 (124990710).
Pantetheine 4'-phosphate <=> Dephospho-CoA. Dephospho-CoA + H2O <=> Pantetheine 4'-phosphate + AMP (R03036, EC 3.6.1.9). Catalysed by ectonucleotide pyrophosphatase/phosphodiesterase family member 1/3: Enpp1 (124988815), Enpp3 (124988917).
CoA + Apo-[acyl-carrier protein] => Acyl-carrier protein + Adenosine 3',5'-bisphosphate. CoA + Apo-[acyl-carrier protein] <=> Adenosine 3',5'-bisphosphate + Acyl-carrier protein (R01625, EC 2.7.8.-). Catalysed by 4'-phosphopantetheinyl transferase: Aasdhppt (124960767).
Pantetheine => Pantetheine 4'-phosphate. ATP + Pantetheine <=> ADP + Pantetheine 4'-phosphate (R02971, EC 2.7.1.33). Catalysed by type II pantothenate kinase: 124974220, Pank2, Pank1, 124985814, Pank3.
Pantetheine => Pantothenate. Pantetheine + H2O <=> Pantothenate + Cysteamine (R02973, EC 3.5.1.92). Catalysed by pantetheine hydrolase: 124988630, Vnn2 (124989575), Vnn1 (124989745).
N-((R)-Pantothenoyl)-L-cysteine => (R)-4'-Phosphopantothenoyl-L-cysteine. ATP + N-((R)-Pantothenoyl)-L-cysteine <=> ADP + (R)-4'-Phosphopantothenoyl-L-cysteine (R04391, EC 2.7.1.33). Catalysed by type II pantothenate kinase: 124974220, Pank2, Pank1, 124985814, Pank3.

Modules complete in this genome
Pyrimidine degradation, uracil => beta-alanine, thymine => 3-aminoisobutanoate (M00046)
Coenzyme A biosynthesis, pantothenate => CoA (M00120)
